Organism: Octopus sinensis. Proteins placed by automatic annotation (unreviewed entries).

Sub-pathway: acetoacetyl-CoA from succinyl-CoA
Step 1 of 1: 3-oxoacid CoA-transferase (EC 2.8.3.5). Genes: LOC115224055 (A0A6P7TKY1)
  a 3-oxo acid + succinyl-CoA = a 3-oxoacyl-CoA + succinate [RHEA:24564]

Pathway: succinyl-CoA degradation (ketone metabolism) in Octopus sinensis.
